Aromatic amino acid biosynthesis in Blastochloris viridis ATCC 19567

Genome GCF_001402875.1 (Alphaproteobacteria); 18 of 23 orthologous groups present.

- AroG2, 3-deoxy-D-arabino-heptulosonate 7-phosphate (DAHP) synthase (COG3200; EC 2.5.1.54): BVIR_RS03860 (WP_055036511.1, 461 aa)
- AroB, 3-dehydroquinate synthetase (COG0337; EC 4.2.3.4): BVIR_RS01375 (WP_236823651.1, 372 aa)
- AroQ, 3-dehydroquinate dehydratase (COG0757; EC 4.2.1.10): BVIR_RS14395 (WP_055038273.1, 153 aa)
- AroE, Shikimate 5-dehydrogenase (COG0169; EC 1.1.1.25): BVIR_RS15990 (WP_055038523.1, 289 aa)
- AroK, Shikimate kinase (COG0703; EC 2.7.1.71): BVIR_RS01380 (WP_055036115.1, 204 aa)
- AroA, 5-enolpyruvylshikimate-3-phosphate synthase (COG0128; EC 2.5.1.19): BVIR_RS13645 (WP_055038151.1, 447 aa)
- AroC, Chorismate synthase (COG0082; EC 4.2.3.5): BVIR_RS09515 (WP_055038805.1, 362 aa)
- PheA, Chorismate mutase (COG1605; EC 5.4.99.5): BVIR_RS00775 (WP_055036014.1, 289 aa)
- PheA2, Prephenate dehydratase (COG0077; EC 4.2.1.51): BVIR_RS13485 (WP_055038127.1, 290 aa)
- TyrA, Prephenate dehydrogenase (COG0287; EC 1.3.1.12): BVIR_RS00765 (WP_055036012.1, 323 aa)
- TrpE, Anthranilate/para-aminobenzoate synthases component I (COG0147): BVIR_RS07800 (WP_055037184.1, 502 aa), BVIR_RS13920 (WP_082417162.1, 676 aa)
- PabA, Anthranilate/para-aminobenzoate synthase component II (glutamine amidotransferase) (COG0512): BVIR_RS07790 (WP_055037182.1, 202 aa), BVIR_RS13920 (WP_082417162.1, 676 aa)
- TrpD, Anthranilate phosphoribosyltransferase glycosyltransferase domain (COG0547; EC 2.4.2.18): BVIR_RS07785 (WP_055037181.1, 337 aa)
- TrpF, Phosphoribosylanthranilate isomerase (COG0135; EC 5.3.1.24): BVIR_RS15795 (WP_055038493.1, 213 aa)
- TrpC, Indole-3-glycerol phosphate synthase (COG0134; EC 4.1.1.48): BVIR_RS07780 (WP_055037180.1, 268 aa)
- TrpA, Tryptophan synthase alpha chain (COG0159; EC 4.2.1.20): BVIR_RS15785 (WP_055038491.1, 277 aa)
- TrpB, Tryptophan synthase beta chain (COG0133; EC 4.2.1.20): BVIR_RS15790 (WP_055038492.1, 405 aa)
- TrpB2, Predicted alternative tryptophan synthase beta-subunit (paralog of TrpB) (COG1350; EC 4.2.1.20): BVIR_RS05445 (WP_055036778.1, 455 aa)
Not found in this genome: AroGA (COG2876), AroG1 (COG0722), AroD (COG0710), AroK2 (COG1685), AroH (COG4401)
